A KEGG organism pathway
Organism: Actinokineospora auranticolor (Prokaryotes > Bacteria > Actinomycetota > Actinokineospora)
Projected from a reference pathway through KEGG orthologs, so not all of it need apply to this organism.
Only part of this genome's gene assignments is listed here.

Reaction sequence 1 (genes listed for only part of it)
(1) L-Valine <=> 3-Methyl-2-oxobutanoic acid. L-Valine + 2-Oxoglutarate <=> 3-Methyl-2-oxobutanoic acid + L-Glutamate (R01214, EC 2.6.1.42). Catalysed by branched-chain amino acid aminotransferase: V5P93_006244.
(2) 3-Methyl-2-oxobutanoic acid => 2-Dehydropantoate. 5,10-Methylenetetrahydrofolate + 3-Methyl-2-oxobutanoic acid + H2O <=> Tetrahydrofolate + 2-Dehydropantoate (R01226, EC 2.1.2.11). Catalysed by 3-methyl-2-oxobutanoate hydroxymethyltransferase: panB (V5P93_001094).
(3) 2-Dehydropantoate <=> (R)-Pantoate. Reaction R02472.
(4) New starting compound: L-Aspartate => beta-Alanine. Reaction R00489.
(5) (R)-Pantoate + beta-Alanine => Pantothenate. ATP + (R)-Pantoate + beta-Alanine <=> AMP + Diphosphate + Pantothenate (R02473, EC 6.3.2.1). Catalysed by pantoate--beta-alanine ligase: panC (V5P93_000396).

Reaction sequence 2 (genes listed for only part of it)
(1) Pantothenate => D-4'-Phosphopantothenate. ATP + Pantothenate <=> ADP + D-4'-Phosphopantothenate (R03018, EC 2.7.1.33). Catalysed by type I pantothenate kinase: coaA (V5P93_000117).
(2) D-4'-Phosphopantothenate => (R)-4'-Phosphopantothenoyl-L-cysteine. Reaction R04230 or R04231.
(3) (R)-4'-Phosphopantothenoyl-L-cysteine => Pantetheine 4'-phosphate. Reaction R03269.
(4) Pantetheine 4'-phosphate <=> Dephospho-CoA. ATP + Pantetheine 4'-phosphate <=> Diphosphate + Dephospho-CoA (R03035, EC 2.7.7.3). Catalysed by pantetheine-phosphate adenylyltransferase: coaD (V5P93_001753).
(5) Dephospho-CoA => CoA. ATP + Dephospho-CoA <=> ADP + CoA (R00130, EC 2.7.1.24). Catalysed by dephospho-CoA kinase: coaE (V5P93_004985).

Further reactions
3-Aminopropanal => beta-Alanine. 3-Aminopropanal + NAD+ + H2O <=> beta-Alanine + NADH + H+ (R00904, EC 1.2.1.3). Catalysed by aldehyde dehydrogenase (NAD+): V5P93_001394.
Pyruvate => (S)-2-Acetolactate. (S)-2-Acetolactate + CO2 <=> 2 Pyruvate (R00226, EC 2.2.1.6). Catalysed by acetolactate synthase I/III small subunit: ilvN (V5P93_001705).
(S)-2-Acetolactate => (R)-2,3-Dihydroxy-3-methylbutanoate. (R)-2,3-Dihydroxy-3-methylbutanoate + NADP+ <=> (S)-2-Acetolactate + NADPH + H+ (R04439, EC 1.1.1.86). Catalysed by ketol-acid reductoisomerase: ilvC (V5P93_001706).
(R)-2,3-Dihydroxy-3-methylbutanoate => 3-Methyl-2-oxobutanoic acid. (R)-2,3-Dihydroxy-3-methylbutanoate <=> 3-Methyl-2-oxobutanoic acid + H2O (R04441, EC 4.2.1.9). Catalysed by dihydroxy-acid dehydratase: ilvD (V5P93_001702).
Pantetheine => Pantetheine 4'-phosphate. ATP + Pantetheine <=> ADP + Pantetheine 4'-phosphate (R02971, EC 2.7.1.33). Catalysed by type I pantothenate kinase: coaA.
N-((R)-Pantothenoyl)-L-cysteine => (R)-4'-Phosphopantothenoyl-L-cysteine. ATP + N-((R)-Pantothenoyl)-L-cysteine <=> ADP + (R)-4'-Phosphopantothenoyl-L-cysteine (R04391, EC 2.7.1.33). Catalysed by type I pantothenate kinase: coaA.

This pathway is Pantothenate and CoA biosynthesis - Actinokineospora auranticolor.
KEGG pathway aaur00770
Class: Metabolism > Metabolism of cofactors and vitamins

Modules complete in this genome
Valine/isoleucine biosynthesis, pyruvate => valine / 2-oxobutanoate => isoleucine (M00019)
Pantothenate biosynthesis, valine/L-aspartate => pantothenate (M00119)
Coenzyme A biosynthesis, pantothenate => CoA (M00120)
